One subsystem of KBase model GCF_001021975.1, a genome-scale metabolic model of Chryseobacterium gallinarum: 5 reactions and 11 genes.
The model file names no subsystems; reactions are grouped by the subsystem or pathway that their identifiers have in BiGG, VMH, KEGG or MetaCyc, so a group may be only a fragment of its pathway.

- 2 H+ [cytosol] + H2 [cytosol] + Ubiquinone-8 [cytosol] → 2 H+ [extracellular space] + Ubiquinol-8 [cytosol]. hydrogenase (ubiquinone-8: 2 protons) (EC 1.18.99.1), encoded by OK18_RS14815.
- FADH2 + Ubiquinone-8 → FAD + H+ + Ubiquinol-8 in the cytosol. succinate dehyrdogenase, encoded by OK18_RS05260 and OK18_RS02225 and OK18_RS02220 and OK18_RS19750 and OK18_RS05255.
- NADH + H+ + 2-Demethylmenaquinone 8 → NAD + 2-Demethylmenaquinol 8 in the cytosol. quinone reductase (EC 1.6.5.2, 1.6.5.3), encoded by OK18_RS03730 and OK18_RS17340.
- NADH + H+ + Menaquinone 8 → NAD + Menaquinol 8 in the cytosol. NADH dehydrogenase (menaquinone-8 & 0 protons) (EC 1.6.5.3), encoded by OK18_RS03730 and OK18_RS17340.
- 0.5 O2 [cytosol] + 2 H+ [cytosol] + Menaquinol 8 [cytosol] → H2O [cytosol] + 2 H+ [extracellular space] + Menaquinone 8 [cytosol]. cytochrome oxidase bd (menaquinol-8: 2 protons), encoded by OK18_RS14815 or OK18_RS14810 or (OK18_RS05265 and OK18_RS02215).

Subsystem: Oxidative Phosphorylation